Organism: Lonicera japonica
Source: MapMan bin assignment (PLAZA 5.0)

Cytosolic (1):
Lj9A639T52

Peroxisomal (4):
Lj1A522T61, Lj1C523T2, Lj2A510G34, Lj3C1012G19

MapMan bin: Polyamine metabolism > polyamine degradation > FAD-dependent polyamine oxidase activities
Identifier: 8.5.2
Parent bin: Polyamine metabolism > polyamine degradation
Child terms with annotated genes: Polyamine metabolism > polyamine degradation > FAD-dependent polyamine oxidase activities > cytosolic polyamine oxidase (PAO1) (1); Polyamine metabolism > polyamine degradation > FAD-dependent polyamine oxidase activities > peroxisomal polyamine oxidase (PAO2/3/4) (4)
